Organism: Micromonas commoda. Proteins placed by automatic annotation (unreviewed entries).

Member: CMP-N-acetylneuraminate monooxygenase (EC 1.14.18.2). Genes: MICPUN_53233 (C1EJN2)
  CMP-N-acetyl-beta-neuraminate + 2 Fe(II)-[cytochrome b5] + O2 + 2 H(+) = CMP-N-glycoloyl-beta-neuraminate + 2 Fe(III)-[cytochrome b5] + H2O [RHEA:16145]

Pathway: N-acetylneuraminate metabolism (amino-sugar metabolism) in Micromonas commoda.
